KBase model GCF_000186985.1: Tryptophan metabolism
Organism: Mycoplasma haemofelis Ohio2
3 reactions.
The model file names no subsystems; reactions are grouped by the subsystem or pathway that their identifiers have in BiGG, VMH, KEGG or MetaCyc, so a group may be only a fragment of its pathway.

1. L-Kynurenine hydrolase (rxn00728_c0), EC 3.7.1.3
   L-Alanine + H+ + Anthranilate => H2O + L-Kynurenine  (cytosol)
   KEGG R00987

2. N-Formyl-L-kynurenine amidohydrolase (rxn01437_c0), EC 3.5.1.9
   Formate + H+ + L-Kynurenine => H2O + N-Formylkynurenine  (cytosol)
   KEGG R01959

3. L-tryptophan:oxygen 2,3-oxidoreductase (decyclizing) (rxn00478_c0), EC 1.13.11.11, 1.13.11.52
   N-Formylkynurenine => O2 + L-Tryptophan  (cytosol)
   KEGG R00678